MapMan bin: Chromatin organisation > post-translational histone modification > histone lysine methylation > COMPASS histone trimethylation complex > auxiliary component S2Lb
Species: Asparagus officinalis
Database: MapMan bin assignment (PLAZA 5.0)
Identifier: 12.3.3.1.4
Parent bin: Chromatin organisation > post-translational histone modification > histone lysine methylation > COMPASS histone trimethylation complex

Genes assigned to this bin (1):
- evm.TU.AsparagusV1_10.303.V1.1
